L-lysine degradation via saccharopine pathway in Bradyrhizobium huanghuaihaiense

Class: Amino-acid degradation. Proteins placed by automatic annotation (unreviewed entries).

Sub-pathway: glutaryl-CoA from L-lysine
Step 6 of 6: dihydrolipoyllysine-residue succinyltransferase (EC 2.3.1.61). Genes: IQ16_00652 (A0A562S590)
  N(6)-[(R)-dihydrolipoyl]-L-lysyl-[protein] + succinyl-CoA = N(6)-[(R)-S(8)-succinyldihydrolipoyl]-L-lysyl-[protein] + CoA [RHEA:15213]
